UDP-N-acetyl-alpha-D-glucosamine biosynthesis in Didymodactylos carnosus

Class: Nucleotide-sugar biosynthesis. Proteins placed by automatic annotation (unreviewed entries).

Sub-pathway: N-acetyl-alpha-D-glucosamine 1-phosphate from alpha-D-glucosamine 6-phosphate (route I)
Step 1 of 2: glucosamine-phosphate N-acetyltransferase (EC 2.3.1.4). Genes: GPM918_LOCUS40371 (A0A815YGT9)
  D-glucosamine 6-phosphate + acetyl-CoA = N-acetyl-D-glucosamine 6-phosphate + CoA + H(+) [RHEA:10292]
Step 2 of 2: phosphoacetylglucosamine mutase (EC 5.4.2.3). Genes: GPM918_LOCUS12189 (A0A814EF26)
  N-acetyl-alpha-D-glucosamine 1-phosphate = N-acetyl-D-glucosamine 6-phosphate [RHEA:23804]

Sub-pathway: alpha-D-glucosamine 6-phosphate from D-fructose 6-phosphate
Step 1 of 1: glutamine--fructose-6-phosphate transaminase (isomerizing) (EC 2.6.1.16). Genes: GPM918_LOCUS381 (A0A813NPP7)
  D-fructose 6-phosphate + L-glutamine = D-glucosamine 6-phosphate + L-glutamate [RHEA:13237]

Not placed at a step:
Other members. Genes: GPM918_LOCUS22605 (A0A814UME6), GPM918_LOCUS35126 (A0A815QEB1)
